Organism: Caballeronia hypogeia. Proteins placed by automatic annotation (unreviewed entries).

Sub-pathway: N-formimidoyl-L-glutamate from L-histidine
Step 1 of 3: histidine ammonia-lyase (EC 4.3.1.3). Genes: hutH (AWB79_02547, A0A158AL75)
  L-histidine = trans-urocanate + NH4(+) [RHEA:21232]
Step 2 of 3: urocanate hydratase (EC 4.2.1.49). Genes: hutU (AWB79_02567, A0A158ALW1)
  4-imidazolone-5-propanoate = trans-urocanate + H2O [RHEA:13101]
Step 3 of 3: imidazolonepropionase (EC 3.5.2.7). Genes: hutI (AWB79_02566, A0A158AM89)
  4-imidazolone-5-propanoate + H2O = N-formimidoyl-L-glutamate [RHEA:23660]

Pathway: L-histidine degradation into L-glutamate (amino-acid degradation) in Caballeronia hypogeia.
